Trichothecene biosynthesis in Penicillium polonicum

Class: Sesquiterpene biosynthesis. Proteins placed by automatic annotation (unreviewed entries).

Member: trichodiene synthase (EC 4.2.3.6). Genes: PENPOL_c002G09289 (A0A1V6NW96)
  (2E,6E)-farnesyl diphosphate = trichodiene + diphosphate [RHEA:12052]
